Glycine, serine and threonine metabolism in Maribacter sp. HTCC2170
Subsystem of KBase model GCF_000153165.2, a genome-scale metabolic model of Maribacter sp. HTCC2170. It holds 19 reactions and 25 genes.
The model file names no subsystems; reactions are grouped by the subsystem or pathway that their identifiers have in BiGG, VMH, KEGG or MetaCyc, so a group may be only a fragment of its pathway.

reaction | equation | compartment | EC | gene rule | PMID
ATP:L-aspartate 4-phosphotransferase | ATP + L-Aspartate <=> ADP + 4-Phospho-L-aspartate | cytosol | 2.7.2.4 | FB2170_RS01090 and FB2170_RS05520 and FB2170_RS15990 | -
L-Aspartate-4-semialdehyde:NADP+ oxidoreductase (phosphorylating) | NADPH + H+ + 4-Phospho-L-aspartate => NADP + Phosphate + L-Aspartate4-semialdehyde | cytosol | 1.2.1.11 | FB2170_RS07505 | -
L-Homoserine:NAD+ oxidoreductase | NAD + L-Homoserine <=> NADH + H+ + L-Aspartate4-semialdehyde | cytosol | 1.1.1.3 | FB2170_RS01090 and FB2170_RS15990 | -
L-Homoserine:NADP+ oxidoreductase | NADP + L-Homoserine <=> NADPH + H+ + L-Aspartate4-semialdehyde | cytosol | 1.1.1.3 | FB2170_RS01090 and FB2170_RS15990 | -
ATP:(R)-glycerate 3-phosphotransferase | ATP + Glycerate <=> ADP + H+ + 3-Phosphoglycerate | cytosol | 2.7.1.31 | FB2170_RS07630 | -
3-Phospho-D-glycerate:NAD+ 2-oxidoreductase | NAD + 3-Phosphoglycerate <=> NADH + H+ + 3-Phosphonooxypyruvate | cytosol | 1.1.1.95 | FB2170_RS05480 and FB2170_RS11795 and FB2170_RS12320 and FB2170_RS14570 | -
3-Phosphoserine:2-oxoglutarate aminotransferase | 2-Oxoglutarate + phosphoserine <=> L-Glutamate + 3-Phosphonooxypyruvate | cytosol | 2.6.1.52 | FB2170_RS11800 | -
ATP:L-homoserine O-phosphotransferase | ATP + L-Homoserine <=> ADP + H+ + O-Phospho-L-homoserine | cytosol | 2.7.1.39 | FB2170_RS15995 | -
O-phospho-L-homoserine phosphate-lyase (adding water;L-threonine-forming) | H2O + O-Phospho-L-homoserine => Phosphate + L-Threonine | cytosol | 4.2.3.1, 4.2.99.2 | FB2170_RS16000 | -
L-threonine ammonia-lyase (2-oxobutanoate-forming) | L-Threonine => NH3 + 2-Oxobutyrate | cytosol | 4.3.1.19 | FB2170_RS13260 | -
O-phospho-L-serine phosphohydrolase | H2O + phosphoserine => Phosphate + L-Serine | cytosol | 3.1.3.3 | FB2170_RS14570 | -
L-serine ammonia-lyase | L-Serine => NH3 + Pyruvate | cytosol | 4.2.1.13, 4.3.1.17, 4.3.1.19 | FB2170_RS05370 and FB2170_RS13895 | -
5,10-Methylenetetrahydrofolate:glycine hydroxymethyltransferase | H2O + Glycine + 5-10-Methylenetetrahydrofolate <=> L-Serine + Tetrahydrofolate | cytosol | 2.1.2.1 | FB2170_RS14185 | -
L-serine hydro-lyase [adding 1-C-(indol-3-yl)glycerol 3-phosphate; L-tryptophan and glyceraldehyde-3-phosphate-forming] | L-Serine + Indoleglycerol phosphate => H2O + L-Tryptophan + Glyceraldehyde3-phosphate | cytosol | 4.2.1.20 | FB2170_RS00200 and FB2170_RS00205 | -
S-aminomethyldihydrolipoylprotein:(6S)-tetrahydrofolate aminomethyltransferase (ammonia-forming) | Tetrahydrofolate + S-Aminomethyldihydrolipoylprotein => NH3 + 5-10-Methylenetetrahydrofolate + Dihydrolipolprotein | cytosol | 2.1.2.10 | FB2170_RS04295 and FB2170_RS16005 | -
dihydrolipoylprotein:NAD+ oxidoreductase | NAD + Dihydrolipolprotein <=> NADH + H+ + Lipoylprotein | cytosol | 1.8.1.4 | FB2170_RS16225 or (FB2170_RS03975 and FB2170_RS04295) or FB2170_RS04295 | -
glycine:lipoylprotein oxidoreductase (decarboxylating and acceptor-aminomethylating) | Glycine + H+ + Lipoylprotein => CO2 + S-Aminomethyldihydrolipoylprotein | cytosol | 1.4.4.2 | FB2170_RS03975 | -
L-cystathionine cysteine-lyase (deaminating; 2-oxobutanoate-forming) | H2O + Cystathionine => NH3 + L-Cysteine + 2-Oxobutyrate | cytosol | 4.4.1.1 | FB2170_RS11640 | -
Acetyl-CoA:glycine C-acetyltransferase | Acetyl-CoA + Glycine <=> CoA + L-2-Amino-acetoacetate | cytosol | 2.3.1.29 | FB2170_RS13670 and FB2170_RS07695 | -

Genes: FB2170_RS05370, FB2170_RS13895, FB2170_RS16225, FB2170_RS03975, FB2170_RS04295, FB2170_RS01090, FB2170_RS05520, FB2170_RS15990, FB2170_RS07630, FB2170_RS14185, FB2170_RS07505, FB2170_RS13260, FB2170_RS15995, FB2170_RS14570, FB2170_RS16000, FB2170_RS05480, FB2170_RS11795, FB2170_RS12320, FB2170_RS16005, FB2170_RS11640, FB2170_RS00200, FB2170_RS00205, FB2170_RS13670, FB2170_RS07695, FB2170_RS11800